Protein lipoylation via endogenous pathway in Marinobacter nauticus

Class: Protein modification. Proteins placed by automatic annotation (unreviewed entries).

Sub-pathway: protein N(6)-(lipoyl)lysine from octanoyl-[acyl-carrier-protein]
Step 1 of 2: lipoyl(octanoyl) transferase (EC 2.3.1.181). Genes: lipB (BEE62_15090, A0A1M2V111)
  octanoyl-[ACP] + L-lysyl-[protein] = N(6)-octanoyl-L-lysyl-[protein] + holo-[ACP] + H(+) [RHEA:17665]
Step 2 of 2: lipoyl synthase (EC 2.8.1.8). Genes: lipA (BEE62_14950, A0A1M2V0Z1)
  [[Fe-S] cluster scaffold protein carrying a second [4Fe-4S](2+) cluster] + N(6)-octanoyl-L-lysyl-[protein] + 2 oxidized [2Fe-2S]-[ferredoxin] + 2 S-adenosyl-L-methionine + 4 H(+) = [[Fe-S] cluster scaffold protein] + N(6)-[(R)-dihydrolipoyl]-L-lysyl-[protein] + 4 Fe(3+) + 2 hydrogen sulfide + 2 5'-deoxyadenosine + 2 L-methionine + 2 reduced [2Fe-2S]-[ferredoxin] [RHEA:16585]
